A KEGG organism pathway
Organism: Myroides albus (Prokaryotes > Bacteria > Bacteroidota > Myroides)
Projected from a reference pathway through KEGG orthologs, so not all of it need apply to this organism.

Reaction sequence 1:
(1) L-Glutamate => L-Glutamyl-tRNA(Glu). tRNA(Glu) + L-Glutamate + ATP <=> L-Glutamyl-tRNA(Glu) + Diphosphate + AMP (R05578, EC 6.1.1.17). Catalysed by glutamyl-tRNA synthetase: gltX (NWE55_07315).
(2) L-Glutamyl-tRNA(Glu) => (S)-4-Amino-5-oxopentanoate. L-Glutamyl-tRNA(Glu) + NADPH + H+ <=> (S)-4-Amino-5-oxopentanoate + tRNA(Glu) + NADP+ (R04109, EC 1.2.1.70). Catalysed by glutamyl-tRNA reductase: hemA (NWE55_08285).
(3) (S)-4-Amino-5-oxopentanoate => 5-Aminolevulinate. 5-Aminolevulinate <=> (S)-4-Amino-5-oxopentanoate (R02272, EC 5.4.3.8). Catalysed by glutamate-1-semialdehyde 2,1-aminomutase: hemL (NWE55_05400).
(4) 5-Aminolevulinate => Porphobilinogen. 2 5-Aminolevulinate <=> Porphobilinogen + 2 H2O (R00036, EC 4.2.1.24). Catalysed by porphobilinogen synthase: hemB (NWE55_08315).
(5) Porphobilinogen => Hydroxymethylbilane. 4 Porphobilinogen + H2O <=> Hydroxymethylbilane + 4 Ammonia (R00084, EC 2.5.1.61). Catalysed by hydroxymethylbilane synthase: hemC (NWE55_08290).
(6) Hydroxymethylbilane => Uroporphyrinogen III. Hydroxymethylbilane <=> Uroporphyrinogen III + H2O (R03165, EC 4.2.1.75). Catalysed by uroporphyrinogen-III synthase: NWE55_05860, NWE55_08295.
(7) Uroporphyrinogen III => Coproporphyrinogen III. Uroporphyrinogen III <=> Coproporphyrinogen III + 4 CO2 (R03197, EC 4.1.1.37). Catalysed by uroporphyrinogen decarboxylase: hemE (NWE55_08300).
(8) Coproporphyrinogen III => Protoporphyrinogen IX. Coproporphyrinogen III + Oxygen <=> Protoporphyrinogen IX + 2 CO2 + 2 H2O (R03220, EC 1.3.3.3). Catalysed by coproporphyrinogen III oxidase: hemF (NWE55_08310). Alternatively: Coproporphyrinogen III + 2 S-Adenosyl-L-methionine <=> Protoporphyrinogen IX + 2 CO2 + 2 L-Methionine + 2 5'-Deoxyadenosine (R06895, EC 1.3.98.3). Catalysed by oxygen-independent coproporphyrinogen III oxidase: hemN (NWE55_15365).
(9) Protoporphyrinogen IX => Protoporphyrin. Protoporphyrinogen IX + 3 Acceptor <=> Protoporphyrin + 3 Reduced acceptor (R12605, EC 1.3.99.-). Catalysed by protoporphyrinogen IX oxidase: NWE55_08270.
(10) Protoporphyrin => Heme. Protoporphyrin + Fe2+ <=> Heme + 2 H+ (R00310, EC 4.98.1.1). Catalysed by protoporphyrin/coproporphyrin ferrochelatase: hemH (NWE55_08275).

Further reactions:
Cob(II)yrinate a,c diamide => Adenosyl cobyrinate a,c diamide. 2 ATP + 2 Cob(II)yrinate a,c diamide + [Reduced NADPH---hemoprotein reductase] <=> 2 Triphosphate + 2 Adenosyl cobyrinate a,c diamide + [Oxidized NADPH---hemoprotein reductase] (R12184, EC 2.5.1.17). Catalysed by cob(I)alamin adenosyltransferase: NWE55_10865.
Dimethylbenzimidazole => N1-(5-Phospho-alpha-D-ribosyl)-5,6-dimethylbenzimidazole. Nicotinate D-ribonucleotide + Dimethylbenzimidazole <=> Nicotinate + N1-(5-Phospho-alpha-D-ribosyl)-5,6-dimethylbenzimidazole + H+ (R04148, EC 2.4.2.21). Catalysed by nicotinate-nucleotide--dimethylbenzimidazole phosphoribosyltransferase: cobT (NWE55_11365).
Adenosine-GDP-cobinamide + alpha-Ribazole => Cobamide coenzyme. Cobamide coenzyme + GMP <=> Adenosine-GDP-cobinamide + alpha-Ribazole (R05223, EC 2.7.8.26). Catalysed by adenosylcobinamide-GDP ribazoletransferase: NWE55_11360.
Coproporphyrin III => Fe-coproporphyrin III. Fe-coproporphyrin III + 2 H+ <=> Coproporphyrin III + Fe2+ (R11329, EC 4.99.1.9). Catalysed by protoporphyrin/coproporphyrin ferrochelatase: hemH.
Cob(I)yrinate a,c diamide => Adenosyl cobyrinate a,c diamide. Cob(I)yrinate a,c diamide + ATP <=> Adenosyl cobyrinate a,c diamide + Triphosphate (R05220, EC 2.5.1.17). Catalysed by cob(I)alamin adenosyltransferase: NWE55_10865.
Uroporphyrinogen I => Coproporphyrinogen I. Uroporphyrinogen I <=> Coproporphyrinogen I + 4 CO2 (R04972, EC 4.1.1.37). Catalysed by uroporphyrinogen decarboxylase: hemE.
Heme => Heme O. Heme + H2O + trans,trans-Farnesyl diphosphate <=> Heme O + Diphosphate (R07411, EC 2.5.1.141). Catalysed by heme o synthase: cyoE (NWE55_09720).
Heme => Biliverdin-IX-delta + Fe2+. Heme + 3 Reduced acceptor + 3 Oxygen <=> Biliverdin-IX-delta + CO + Fe2+ + 3 Acceptor + 3 H2O (R11816, EC 1.14.99.58). Catalysed by heme oxygenase (biliverdin-IX-beta and delta-forming): NWE55_05035.
Heme => Biliverdin-IX-beta + Fe2+. Heme + 3 Reduced acceptor + 3 Oxygen <=> Biliverdin-IX-beta + CO + Fe2+ + 3 Acceptor + 3 H2O (R11817, EC 1.14.99.58). Catalysed by heme oxygenase (biliverdin-IX-beta and delta-forming): NWE55_05035.
Cob(I)alamin => Cobamide coenzyme. ATP + Cob(I)alamin <=> Triphosphate + Cobamide coenzyme (R01492, EC 2.5.1.17). Catalysed by cob(I)alamin adenosyltransferase: NWE55_10865.
Cobinamide => Adenosyl cobinamide. ATP + Cobinamide <=> Triphosphate + Adenosyl cobinamide (R07268, EC 2.5.1.17). Catalysed by cob(I)alamin adenosyltransferase: NWE55_10865.

Name of this pathway: Porphyrin metabolism - Myroides albus
KEGG pathway mals00860
Class: Metabolism > Metabolism of cofactors and vitamins

Modules complete in this genome:
Heme biosynthesis, plants and bacteria, glutamate => heme (M00121)
